Aminobenzoate degradation - Aquitalea magnusonii
KEGG pathway amah00627
Organism: Aquitalea magnusonii (Prokaryotes > Bacteria > Betaproteobacteria > Aquitalea)
Derived from the reference map by orthology, which does not show that the pathway is active here.
Class: Metabolism > Xenobiotics biodegradation and metabolism

Reactions:
3,4-Dihydroxybenzoate => 4-Carboxy-2-hydroxymuconate semialdehyde. 3,4-Dihydroxybenzoate + Oxygen <=> 4-Carboxy-2-hydroxymuconate semialdehyde (R01632, EC 1.13.11.8). Catalysed by protocatechuate 4,5-dioxygenase, alpha chain: DLM_2151, DLM_2156; protocatechuate 4,5-dioxygenase, beta chain: DLM_2152, DLM_2155.
Phenol => 4-Hydroxybenzoate. 4-Hydroxybenzoate <=> Phenol + CO2 (R01238, EC 4.1.1.61). Catalysed by flavin prenyltransferase: DLM_0250.
Crotonoyl-CoA => (S)-3-Hydroxybutanoyl-CoA. (S)-3-Hydroxybutanoyl-CoA <=> Crotonoyl-CoA + H2O (R03026, EC 4.2.1.17). Catalysed by enoyl-CoA hydratase: DLM_3564, DLM_3134.
Benzamide => Benzoate. Benzamide + H2O <=> Benzoate + Ammonia (R05590, EC 3.5.1.4). Catalysed by amidase: DLM_4534, DLM_2482, DLM_0266.
3-O-Methylgallate => 2-Pyrone-4,6-dicarboxylate. 3-O-Methylgallate + Oxygen <=> 2-Pyrone-4,6-dicarboxylate + Methanol (R04280, EC 1.13.11.8). Catalysed by protocatechuate 4,5-dioxygenase, alpha chain: DLM_2151, DLM_2156; protocatechuate 4,5-dioxygenase, beta chain: DLM_2152, DLM_2155.
2-Pyrone-4,6-dicarboxylate => (1E)-4-Oxobut-1-ene-1,2,4-tricarboxylate. 2-Pyrone-4,6-dicarboxylate + H2O <=> (1E)-4-Oxobut-1-ene-1,2,4-tricarboxylate (R04277, EC 3.1.1.57). Catalysed by 2-pyrone-4,6-dicarboxylate lactonase: DLM_2157.
Gallate => (1E)-4-Oxobut-1-ene-1,2,4-tricarboxylate. Gallate + Oxygen <=> (1E)-4-Oxobut-1-ene-1,2,4-tricarboxylate (R09565, EC 1.13.11.57, 1.13.11.8). Catalysed by gallate dioxygenase: DLM_2050; protocatechuate 4,5-dioxygenase, alpha chain: DLM_2151, DLM_2156; protocatechuate 4,5-dioxygenase, beta chain: DLM_2152, DLM_2155.
3-O-Methylgallate => 4-Carboxy-2-hydroxy-6-methoxy-6-oxohexa-2,4-dienoate. 3-O-Methylgallate + Oxygen <=> 4-Carboxy-2-hydroxy-6-methoxy-6-oxohexa-2,4-dienoate (R09272, EC 1.13.11.8). Catalysed by protocatechuate 4,5-dioxygenase, alpha chain: DLM_2151, DLM_2156; protocatechuate 4,5-dioxygenase, beta chain: DLM_2152, DLM_2155.
2-Hydroxy-2-hydropyrone-4,6-dicarboxylate + NAD+ <=> 2-Pyrone-4,6-dicarboxylate + NADH + H+ (R04278, EC 1.1.1.312). Catalysed by 2-hydroxy-4-carboxymuconate semialdehyde hemiacetal dehydrogenase: DLM_2154.
2-Hydroxy-2-hydropyrone-4,6-dicarboxylate + NADP+ <=> 2-Pyrone-4,6-dicarboxylate + NADPH + H+ (R04279, EC 1.1.1.312). Catalysed by 2-hydroxy-4-carboxymuconate semialdehyde hemiacetal dehydrogenase: DLM_2154.
